Organism: Pseudothioclava arenosa. Proteins placed by automatic annotation (unreviewed entries).

Sub-pathway: S-adenosyl-L-methionine from L-methionine
Step 1 of 1: methionine adenosyltransferase (EC 2.5.1.6). Genes: metK (CLN94_02735, A0A2A4CTI2)
  L-methionine + ATP + H2O = S-adenosyl-L-methionine + phosphate + diphosphate [RHEA:21080]

Pathway: S-adenosyl-L-methionine biosynthesis (amino-acid biosynthesis) in Pseudothioclava arenosa.
